Organism: Litorivita pollutaquae. Proteins placed by automatic annotation (unreviewed entries).

Member: anhydro-N-acetylmuramic acid kinase (EC 2.7.1.170). Genes: anmK (DI396_00350, A0A2V4N664)
  1,6-anhydro-N-acetyl-beta-muramate + ATP + H2O = N-acetyl-D-muramate 6-phosphate + ADP + H(+) [RHEA:24952]

Pathway: 1,6-anhydro-N-acetylmuramate degradation (amino-sugar metabolism) in Litorivita pollutaquae.
